XMP biosynthesis via de novo pathway in Nitrobacter winogradskyi Nb-255

Class: Purine metabolism. Proteins placed by automatic annotation (unreviewed entries).

Sub-pathway: XMP from IMP
Step 1 of 1: IMP dehydrogenase (EC 1.1.1.205). Genes: guaB (Nwi_2146, Q3SQP1)
  IMP + NAD(+) + H2O = XMP + NADH + H(+) [RHEA:11708]
